Organism: Mus musculus
Source: Rat Genome Database disease ontology annotations
Evidence codes: ISO sequence orthology

Genes annotated directly (1):
- Tbc1d32 (TBC1 domain family, member 32): ISO from ClinVar; ISO from OMIM

Disease: Alsahan-Harris syndrome
A ciliopathy characterized by severe brain defects, including holoprosencephaly and anencephaly, ocular defects including microphthalmia/anophthalmia and cyclopia that has material basis in homozygous or compound heterozygous mutation in the TBC1D32 gene on chromosome 6q22.
Identifier: DOID:0070787
Synonyms: ALHAS
Parent terms: is a autosomal recessive disease; is a ciliopathy
